Transport in Aureimonas frigidaquae JCM 14755
Subsystem of EMBL GEMs Aureimonas frigidaquae JCM 14755, a genome-scale metabolic model of Aureimonas frigidaquae JCM 14755. It holds 81 reactions and 110 genes.
The model file names no subsystems; reactions are grouped by the subsystem or pathway that their identifiers have in BiGG, VMH, KEGG or MetaCyc, so a group may be only a fragment of its pathway.

1. 2 Phosphoglycolate transport inout via proton symport (2PGLYCt6)
   H+ [extracellular space] + 2-Phosphoglycolate [extracellular space] <-> 2-Phosphoglycolate [cytosol] + H+ [cytosol]

2. 3  AMP transport inout via proton symport (3AMPt6)
   3'-AMP [extracellular space] + H+ [extracellular space] <-> H+ [cytosol] + 3'-AMP [cytosol]

3. 3  CMP transport in via proton symport (3CMPt6)
   3'-cmp [extracellular space] + H+ [extracellular space] <-> H+ [cytosol] + 3'-cmp [cytosol]

4. Guanosine 3  phsophate transport inout via proton symport (3GMPt6)
   3'-GMP [extracellular space] + H+ [extracellular space] <-> H+ [cytosol] + 3'-GMP [cytosol]

5. 3  UMP transport in via proton symport (3UMPt6)
   3'-UMP [extracellular space] + H+ [extracellular space] <-> H+ [cytosol] + 3'-UMP [cytosol]

6. L arabinitol transport via passive diffusion (ABTt_1)
   L Arabinitol [extracellular space] <-> L Arabinitol [cytosol]

7. N acetyl D mannosamine proton symport (ACMANAt2)
   N-Acetyl-D-mannosamine [extracellular space] + H+ [extracellular space] -> N-Acetyl-D-mannosamine [cytosol] + H+ [cytosol]

8. L-alanine transport via ABC system (ALAabc)
   ATP [cytosol] + H2O [cytosol] + L-Alanine [extracellular space] -> ADP [cytosol] + L-Alanine [cytosol] + H+ [cytosol] + Phosphate [cytosol]
   Genes: WP_062228484.1 and WP_062228485.1 and WP_062228486.1 and WP_062228487.1 and WP_062228488.1

9. L-arabinose transport via ABC system (ARBabc), EC 3.6.3.17
   ATP [cytosol] + H2O [cytosol] + L-Arabinose [extracellular space] -> ADP [cytosol] + L-Arabinose [cytosol] + H+ [cytosol] + Phosphate [cytosol]
   Genes: WP_062226808.1 or (WP_062225886.1 and WP_062225888.1 and WP_062226486.1)

10. Butanesulfonate transport via ABC system (BUTSabc)
   ATP [cytosol] + H2O [cytosol] + Butanesulfonate [extracellular space] -> ADP [cytosol] + H+ [cytosol] + Phosphate [cytosol] + Butanesulfonate [cytosol]

11. Calcium transport inout via proton antiporter (CAt4)
   Calcium [cytosol] + H+ [extracellular space] <-> H+ [cytosol] + Calcium [extracellular space]
   Genes: WP_083507577.1

12. Cadminum transport out via antiport (CD2t4)
   Cadmium [cytosol] + H+ [extracellular space] + Potassium [extracellular space] -> H+ [cytosol] + Potassium [cytosol] + Cadmium [extracellular space]
   Genes: WP_062226425.1

13. Choline transport via ABC system (CHLabc)
   ATP [cytosol] + H2O [cytosol] + Choline [extracellular space] -> ADP [cytosol] + Choline [cytosol] + H+ [cytosol] + Phosphate [cytosol]
   Genes: WP_062228673.1 and WP_062228674.1 and WP_062228675.1 and WP_062228676.1

14. Choline sulfate transport in via ABC system (CHOLSabc_1)
   ATP [cytosol] + H2O [cytosol] + Choline sulfate [extracellular space] -> ADP [cytosol] + H+ [cytosol] + Phosphate [cytosol] + Choline sulfate [cytosol]

15. Citrate transport in via Ni complex (CITt12)
   Citrate [extracellular space] + H+ [extracellular space] + Nickel [extracellular space] -> Citrate [cytosol] + H+ [cytosol] + Nickel [cytosol]

16. Chromate transport out via proton antiport (CRO4t3)
   H+ [extracellular space] + Chromate [cytosol] -> H+ [cytosol] + Chromate [extracellular space]

17. Copper export via ATPase (Cut1), EC 3.6.3.4
   ATP [cytosol] + Cu2+ [cytosol] + H2O [cytosol] -> ADP [cytosol] + H+ [cytosol] + Phosphate [cytosol] + Cu2+ [extracellular space]
   Genes: WP_083507918.1

18. 1-deoxy-d-xyluose transport (DXYLUDtex)
   1-deoxy-D-xylulose [extracellular space] <-> 1-deoxy-D-xylulose [periplasm]

19. Ethanolamine transport inout via proton symport (ETHAt6)
   Ethanolamine [extracellular space] + H+ [extracellular space] -> Ethanolamine [cytosol] + H+ [cytosol]
   Genes: WP_062227188.1

20. Ethanesulfonate transport via ABC system (ETHSabc)
   ATP [cytosol] + H2O [cytosol] + Ethanesulfonate [extracellular space] -> ADP [cytosol] + H+ [cytosol] + Phosphate [cytosol] + Ethanesulfonate [cytosol]

21. Iron (II) transport via ABC system (FE2abc)
   ATP [cytosol] + H2O [cytosol] + Fe2+ [extracellular space] -> ADP [cytosol] + Fe2+ [cytosol] + H+ [cytosol] + Phosphate [cytosol]
   Genes: WP_062226644.1 and WP_062227559.1

22. Iron (III) transport via ABC system (FE3abc), EC 3.6.3.30
   ATP [cytosol] + H2O [cytosol] + Fe3+ [extracellular space] -> ADP [cytosol] + Fe3+ [cytosol] + H+ [cytosol] + Phosphate [cytosol]
   Genes: WP_062226644.1 and WP_062227559.1

23. Folate transport via proton simport (FOLt)
   H+ [extracellular space] + Folate [extracellular space] <-> H+ [cytosol] + Folate [cytosol]

24. D-fructose transport via PEP:Pyr PTS (FRUpts)
   Phosphoenolpyruvate [cytosol] + D-Fructose [extracellular space] -> D-Fructose 1-phosphate [cytosol] + Pyruvate [cytosol]
   Genes: WP_062227023.1 or (WP_062227014.1 and WP_062227023.1 and WP_062227902.1)

25. D-galactonate transport via proton symport, reversible (GALCTNt2r)
   D-Galactonate [extracellular space] + H+ [extracellular space] <-> D-Galactonate [cytosol] + H+ [cytosol]
   Genes: WP_062226727.1

26. Galactarate transport in via proton symport (GALCTRt2)
   H+ [extracellular space] + D Galactarate [extracellular space] -> H+ [cytosol] + D Galactarate [cytosol]
   Genes: WP_062226727.1

27. D-galacturonate transport via proton symport, reversible (GALURt2r)
   D-Galacturonate [extracellular space] + H+ [extracellular space] <-> D-Galacturonate [cytosol] + H+ [cytosol]
   Genes: WP_062225995.1

28. D-glucose transport via ABC system (GLCabc), EC 3.6.3.17
   ATP [cytosol] + H2O [cytosol] + D-Glucose [extracellular space] -> ADP [cytosol] + D-Glucose [cytosol] + H+ [cytosol] + Phosphate [cytosol]
   Genes: WP_062226383.1 and WP_062228158.1 and WP_062228257.1

29. D gluconate transport via proton symport (GLCNt2ir)
   H+ [extracellular space] + D Gluconate [extracellular space] -> H+ [cytosol] + D Gluconate [cytosol]
   Genes: WP_062225641.1

30. D-gluconate transport via proton symport, reversible (GLCNt2r)
   D-Gluconate [extracellular space] + H+ [extracellular space] <-> D-Gluconate [cytosol] + H+ [cytosol]
   Genes: WP_062225641.1

31. D-glucuronate transport via proton symport, reversible (GLCURt2r)
   D-Glucuronate [extracellular space] + H+ [extracellular space] <-> D-Glucuronate [cytosol] + H+ [cytosol]
   Genes: WP_062225995.1

32. L-glutamine transport via ABC system (GLNabc), EC 3.6.3.21
   ATP [cytosol] + H2O [cytosol] + L-Glutamine [extracellular space] -> ADP [cytosol] + L-Glutamine [cytosol] + H+ [cytosol] + Phosphate [cytosol]
   Genes: WP_062226070.1 and WP_062228824.1 and WP_083507667.1

33. L-glutamate transport via ABC system (GLUabc), EC 3.6.3.21
   ATP [cytosol] + H2O [cytosol] + L-Glutamate [extracellular space] -> ADP [cytosol] + L-Glutamate [cytosol] + H+ [cytosol] + Phosphate [cytosol]
   Genes: WP_062228346.1 and WP_062228753.1

34. Glycine transport via ABC system (GLYabcpp)
   ATP [cytosol] + H2O [cytosol] + Glycine [periplasm] -> ADP [cytosol] + Glycine [cytosol] + H+ [cytosol] + Phosphate [cytosol]
   Genes: WP_062226388.1 and WP_062226389.1 and WP_062226390.1 and WP_062226391.1

35. Glycine betaine transport via ABC system (GLYBabc)
   ATP [cytosol] + H2O [cytosol] + Glycine betaine [extracellular space] -> ADP [cytosol] + Glycine betaine [cytosol] + H+ [cytosol] + Phosphate [cytosol]
   Genes: (WP_062226676.1 and WP_062226677.1 and WP_062226833.1) or (WP_062228673.1 and WP_062228674.1 and WP_062228675.1 and WP_062228676.1)

36. Glycine betaine transport via proton symport, reversible (GLYBt2r)
   Glycine betaine [extracellular space] + H+ [extracellular space] <-> Glycine betaine [cytosol] + H+ [cytosol]

37. Sn-Glycerol 3-phosphate transport via ABC system (GLYC3Pabc), EC 3.6.3.20
   ATP [cytosol] + H2O [cytosol] + Glycerol 3-phosphate [extracellular space] -> ADP [cytosol] + Glycerol 3-phosphate [cytosol] + H+ [cytosol] + Phosphate [cytosol]
   Genes: (WP_062226104.1 and WP_062226990.1 and WP_062228002.1) or (WP_062228255.1 and WP_062228406.1 and WP_062228407.1 and WP_062228408.1)

38. Hexadecanoate transport via proton symport (HDCAt2pp)
   H+ [periplasm] + Hexadecanoate (n-C16:0) [periplasm] -> H+ [cytosol] + Hexadecanoate (n-C16:0) [cytosol]
   Genes: WP_062226658.1

39. Hexanesulfonate transport via ABC system (HEXSabc)
   ATP [cytosol] + H2O [cytosol] + Hexanesulfonate [extracellular space] -> ADP [cytosol] + H+ [cytosol] + Phosphate [cytosol] + Hexanesulfonate [cytosol]

40. Mercury transport (HGt)
   Hg2+ [extracellular space] <-> Hg2+ [cytosol]

41. Ydroxyphenylacetate transport in via proton symporter (HPACt2r)
   H+ [extracellular space] + 4-Hydroxyphenylacetate [extracellular space] <-> H+ [cytosol] + 4-Hydroxyphenylacetate [cytosol]
   Genes: WP_062228055.1

42. L-isoleucine transport via ABC system (ILEabc)
   ATP [cytosol] + H2O [cytosol] + L-Isoleucine [extracellular space] -> ADP [cytosol] + H+ [cytosol] + L-Isoleucine [cytosol] + Phosphate [cytosol]
   Genes: WP_062228484.1 and WP_062228485.1 and WP_062228486.1 and WP_062228487.1 and WP_062228488.1

43. Isethionate transport via ABC system (ISTNTabc)
   ATP [cytosol] + H2O [cytosol] + Isethionate [extracellular space] -> ADP [cytosol] + H+ [cytosol] + Phosphate [cytosol] + Isethionate [cytosol]

44. Potassium ABC transporter (Kabc), EC 3.6.3.12
   ATP [cytosol] + H2O [cytosol] + Potassium [extracellular space] -> ADP [cytosol] + H+ [cytosol] + Potassium [cytosol] + Phosphate [cytosol]
   Genes: WP_062229309.1 and WP_062229310.1 and WP_062229311.1

45. Lactose transport via ABC system (import) (LCTSabc)
   ATP [cytosol] + H2O [cytosol] + Lactose [extracellular space] -> ADP [cytosol] + H+ [cytosol] + Lactose [cytosol] + Phosphate [cytosol]
   Genes: (WP_062226989.1 and WP_062228003.1 and WP_083507898.1) or (WP_062226989.1 and WP_062228004.1 and WP_062228224.1)

46. L-leucine transport via ABC system (LEUabc)
   ATP [cytosol] + H2O [cytosol] + L-Leucine [extracellular space] -> ADP [cytosol] + H+ [cytosol] + L-Leucine [cytosol] + Phosphate [cytosol]
   Genes: WP_062228484.1 and WP_062228485.1 and WP_062228486.1 and WP_062228487.1 and WP_062228488.1

47. L lysine transport out via proton antiport reversible (LYSt3r)
   L-Lysine [cytosol] + H+ [extracellular space] -> H+ [cytosol] + L-Lysine [extracellular space]
   Genes: WP_062226889.1

48. Maltose transport via ABC system (MALTabc), EC 3.6.3.19
   ATP [cytosol] + H2O [cytosol] + Maltose [extracellular space] -> ADP [cytosol] + H+ [cytosol] + Maltose [cytosol] + Phosphate [cytosol]
   Genes: WP_062226383.1 and WP_062228158.1 and WP_062228257.1

49. MALTHPabc
   ATP [cytosol] + H2O [cytosol] + Maltoheptaose [extracellular space] -> ADP [cytosol] + H+ [cytosol] + Maltoheptaose [cytosol] + Phosphate [cytosol]
   Genes: WP_062226383.1 and WP_062228158.1 and WP_062228257.1

50. Malate transport via diffusion (periplasm to cytosol) (MALtpp)
   H+ [periplasm] + L-Malate [periplasm] <-> H+ [cytosol] + L-Malate [cytosol]

51. D-mannose transport via PEP:Pyr PTS (MANpts)
   Phosphoenolpyruvate [cytosol] + D-Mannose [extracellular space] -> D-Mannose 6-phosphate [cytosol] + Pyruvate [cytosol]
   Genes: WP_062227014.1 and WP_062227023.1 and WP_062227902.1

52. L-methionine transport via ABC system (METabc)
   ATP [cytosol] + H2O [cytosol] + L-Methionine [extracellular space] -> ADP [cytosol] + H+ [cytosol] + L-Methionine [cytosol] + Phosphate [cytosol]
   Genes: WP_062226883.1 and WP_062227045.1 and WP_083507994.1

53. Magnesium transport in/out via permease (no H+) (MGt5)
   Magnesium [extracellular space] -> Magnesium [cytosol]
   Genes: WP_062226170.1 or WP_083507706.1

54. Manganese transport via ABC system (MNabc), EC 3.6.3.35
   ATP [cytosol] + H2O [cytosol] + Mn2+ [extracellular space] -> ADP [cytosol] + H+ [cytosol] + Mn2+ [cytosol] + Phosphate [cytosol]
   Genes: WP_062228148.1 or (WP_062227234.1 and WP_062227235.1 and WP_062227237.1 and WP_083507766.1)

55. Ammonia ireversible transport (periplasm) (NH4tpp_1)
   H+ [periplasm] + Ammonium [periplasm] -> H+ [cytosol] + Ammonium [cytosol]
   Genes: WP_062228306.1

56. Nitrate transport in via proton symport (NO3t3)
   Nitrate [cytosol] + H+ [extracellular space] -> H+ [cytosol] + Nitrate [extracellular space]

57. O-antigen unit (O5) translocase (OAO5t3pp)
   H+ [periplasm] + Undecaprenyl diphosphate galactose-rhamnose-mannose-abequose-acetyl [cytosol] -> H+ [cytosol] + Undecaprenyl diphosphate galactose-rhamnose-mannose-abequose-acetyl [periplasm]

58. O-antigen unit (O5) translocase (OAO5t3ex)
   Undecaprenyl diphosphate galactose-rhamnose-mannose-abequose-acetyl [periplasm] -> Undecaprenyl diphosphate galactose-rhamnose-mannose-abequose-acetyl [extracellular space]

59. Phosphate transport via ABC system (PIabc), EC 3.6.3.27
   ATP [cytosol] + H2O [cytosol] + Phosphate [extracellular space] -> ADP [cytosol] + H+ [cytosol] + 2 Phosphate [cytosol]
   Genes: WP_062228899.1 or (WP_062228704.1 and WP_062228705.1 and WP_062228897.1 and WP_062228899.1)

60. Phosphate transport in/out via three Na+ symporter (PIt7)
   3 Sodium [extracellular space] + Phosphate [extracellular space] -> 3 Sodium [cytosol] + Phosphate [cytosol]
   Genes: WP_062227191.1

61. L-proline transport via ABC system (PROabc)
   ATP [cytosol] + H2O [cytosol] + L-Proline [extracellular space] -> ADP [cytosol] + H+ [cytosol] + Phosphate [cytosol] + L-Proline [cytosol]
   Genes: WP_062226676.1 and WP_062226677.1 and WP_062226833.1

62. Putrescine transport via ABC system (PTRCabc), EC 3.6.3.31
   ATP [cytosol] + H2O [cytosol] + Putrescine [extracellular space] -> ADP [cytosol] + H+ [cytosol] + Phosphate [cytosol] + Putrescine [cytosol]
   Genes: (WP_062225850.1 and WP_062227920.1 and WP_062228036.1 and WP_083507943.1) or (WP_062229383.1 and WP_062229423.1 and WP_062229424.1 and WP_083508074.1)

63. Agmatine/putrescine antiporter (periplasm) (AGMPTRCtpp)
   Putrescine [cytosol] + Agmatine [periplasm] <-> Agmatine [cytosol] + Putrescine [periplasm]

64. Raffinose transport in via proton symport (RAFFINt2)
   H+ [extracellular space] + Raffinose [extracellular space] -> H+ [cytosol] + Raffinose [cytosol]

65. SKMt2
   H+ [extracellular space] + Shikimate [extracellular space] <-> H+ [cytosol] + Shikimate [cytosol]
   Genes: WP_062227337.1

66. Sulfate transport in via proton symport (SO4t2)
   H+ [extracellular space] + Sulfate [extracellular space] -> H+ [cytosol] + Sulfate [cytosol]
   Genes: WP_062227327.1

67. Spermidine transport via ABC system (SPMDabc), EC 3.6.3.31
   ATP [cytosol] + H2O [cytosol] + Spermidine [extracellular space] -> ADP [cytosol] + H+ [cytosol] + Phosphate [cytosol] + Spermidine [cytosol]
   Genes: WP_062225850.1 and WP_062227920.1 and WP_062228036.1 and WP_083507943.1

68. Sulfur diffusion (St)
   Sulfur [extracellular space] <-> Sulfur [cytosol]
   Genes: none (spontaneous)

69. Sulfoacetate transport via ABC system (SULAabc)
   ATP [cytosol] + H2O [cytosol] + Sulfoacetate [extracellular space] -> ADP [cytosol] + H+ [cytosol] + Phosphate [cytosol] + Sulfoacetate [cytosol]

70. Sulfate transport via ABC system (SULabc), EC 3.6.3.25
   ATP [cytosol] + H2O [cytosol] + Sulfate [extracellular space] -> ADP [cytosol] + H+ [cytosol] + Phosphate [cytosol] + Sulfate [cytosol]
   Genes: WP_062227231.1 and WP_062228648.1 and WP_062228649.1 and WP_062228650.1

71. Tartrate/succinate antiporter (TARTRt7)
   Succinate [cytosol] + L-tartrate [extracellular space] <-> L-tartrate [cytosol] + Succinate [extracellular space]
   Genes: WP_062228055.1

72. Taurine transport via ABC system (TAURabc), EC 3.6.3.36
   ATP [cytosol] + H2O [cytosol] + Taurine [extracellular space] -> ADP [cytosol] + H+ [cytosol] + Phosphate [cytosol] + Taurine [cytosol]
   Genes: WP_062226973.1 and WP_062226974.1 and WP_062226975.1

73. Trehalose  transport via ABC system (TREabc)
   ATP [cytosol] + H2O [cytosol] + Trehalose [extracellular space] -> ADP [cytosol] + H+ [cytosol] + Phosphate [cytosol] + Trehalose [cytosol]
   Genes: WP_062226383.1 and WP_062228158.1 and WP_062228257.1

74. Thiosulfate transport via ABC system (TSULabc), EC 3.6.3.25
   ATP [cytosol] + H2O [cytosol] + Thiosulfate [extracellular space] -> ADP [cytosol] + H+ [cytosol] + Phosphate [cytosol] + Thiosulfate [cytosol]
   Genes: (WP_062227231.1 and WP_062228648.1 and WP_062228649.1 and WP_062228650.1) or (WP_062227231.1 and WP_062228649.1 and WP_062228650.1 and WP_083507746.1)

75. Uracil transport in via proton symport (URAt2)
   H+ [extracellular space] + Uracil [extracellular space] -> H+ [cytosol] + Uracil [cytosol]
   Genes: WP_062227441.1

76. L-valine transport via ABC system (VALabc)
   ATP [cytosol] + H2O [cytosol] + L-Valine [extracellular space] -> ADP [cytosol] + H+ [cytosol] + Phosphate [cytosol] + L-Valine [cytosol]
   Genes: WP_062228484.1 and WP_062228485.1 and WP_062228486.1 and WP_062228487.1 and WP_062228488.1

77. D-xylose transport via ABC system (XYLabc)
   ATP [cytosol] + H2O [cytosol] + D-Xylose [extracellular space] -> ADP [cytosol] + H+ [cytosol] + Phosphate [cytosol] + D-Xylose [cytosol]
   Genes: (WP_062226033.1 and WP_062228635.1 and WP_062228636.1) or (WP_062226383.1 and WP_062228158.1 and WP_062228257.1) or (WP_062227668.1 and WP_062228416.1 and WP_062228945.1)

78. D-ribose transport via ABC system (RIBabc), EC 3.6.3.17
   ATP [cytosol] + H2O [cytosol] + D-Ribose [extracellular space] -> ADP [cytosol] + H+ [cytosol] + Phosphate [cytosol] + D-Ribose [cytosol]
   Genes: (WP_062226383.1 and WP_062228158.1 and WP_062228257.1) or (WP_062225730.1 and WP_062227667.1 and WP_062228414.1 and WP_083507951.1) or (WP_062226746.1 and WP_062226747.1 and WP_062226748.1 and WP_062226749.1) or (WP_062227936.1 and WP_062228011.1 and WP_062228741.1 and WP_083507951.1)

79. D ribose transport out via ABC system (RIBabc1)
   ATP [cytosol] + H2O [cytosol] + D-Ribose [cytosol] -> ADP [cytosol] + H+ [cytosol] + Phosphate [cytosol] + D-Ribose [extracellular space]
   Genes: WP_062227936.1 and WP_062228011.1 and WP_062228741.1 and WP_083507951.1

80. Zinc transport out via antiport (ZN2t4)
   Zinc [cytosol] + H+ [extracellular space] + Potassium [extracellular space] -> H+ [cytosol] + Potassium [cytosol] + Zinc [extracellular space]
   Genes: WP_062226425.1

81. Zinc transport via ABC system (ZNabc), EC 3.6.3.5
   ATP [cytosol] + H2O [cytosol] + Zinc [extracellular space] -> ADP [cytosol] + H+ [cytosol] + Phosphate [cytosol] + Zinc [cytosol]
   Genes: WP_062228148.1

Genes: WP_062228484.1, WP_062228485.1, WP_062228486.1, WP_062228487.1, WP_062228488.1, WP_062226808.1, WP_062225886.1, WP_062225888.1, WP_062226486.1, WP_083507577.1, WP_062226425.1, WP_062228673.1, WP_062228674.1, WP_062228675.1, WP_062228676.1, WP_083507918.1, WP_062227188.1, WP_062226644.1, WP_062227559.1, WP_062227023.1, WP_062227014.1, WP_062227902.1, WP_062226727.1, WP_062225995.1, WP_062226383.1, WP_062228158.1, WP_062228257.1, WP_062225641.1, WP_062226070.1, WP_062228824.1, WP_083507667.1, WP_062228346.1, WP_062228753.1, WP_062226388.1, WP_062226389.1, WP_062226390.1, WP_062226391.1, WP_062226676.1, WP_062226677.1, WP_062226833.1, WP_062226104.1, WP_062226990.1, WP_062228002.1, WP_062228255.1, WP_062228406.1, WP_062228407.1, WP_062228408.1, WP_062226658.1, WP_062228055.1, WP_062229309.1, WP_062229310.1, WP_062229311.1, WP_062226989.1, WP_062228003.1, WP_083507898.1, WP_062228004.1, WP_062228224.1, WP_062226889.1, WP_062226883.1, WP_062227045.1, WP_083507994.1, WP_062226170.1, WP_083507706.1, WP_062228148.1, WP_062227234.1, WP_062227235.1, WP_062227237.1, WP_083507766.1, WP_062228306.1, WP_062228899.1, WP_062228704.1, WP_062228705.1, WP_062228897.1, WP_062227191.1, WP_062225850.1, WP_062227920.1, WP_062228036.1, WP_083507943.1, WP_062229383.1, WP_062229423.1, WP_062229424.1, WP_083508074.1, WP_062225730.1, WP_062227667.1, WP_062228414.1, WP_083507951.1, WP_062226746.1, WP_062226747.1, WP_062226748.1, WP_062226749.1, WP_062227936.1, WP_062228011.1, WP_062228741.1, WP_062227337.1, WP_062227327.1, WP_062227231.1, WP_062228648.1, WP_062228649.1, WP_062228650.1, WP_062226973.1, WP_062226974.1, WP_062226975.1, WP_083507746.1, WP_062227441.1, WP_062226033.1, WP_062228635.1, WP_062228636.1, WP_062227668.1, WP_062228416.1, WP_062228945.1